MapMan bin: Vesicle trafficking > endocytic trafficking > Retromer-mediated protein recycling > BLOC-1 regulatory complex
Species: Actinidia chinensis
Database: MapMan bin assignment (PLAZA 5.0)
Identifier: 22.4.2.4
Parent bin: Vesicle trafficking > endocytic trafficking > Retromer-mediated protein recycling
Child terms with annotated genes: Vesicle trafficking > endocytic trafficking > Retromer-mediated protein recycling > BLOC-1 regulatory complex > component BLOS1 (2); Vesicle trafficking > endocytic trafficking > Retromer-mediated protein recycling > BLOC-1 regulatory complex > component BLOS2 (2)

Vesicle trafficking > endocytic trafficking > Retromer-mediated protein recycling > BLOC-1 regulatory complex > component BLOS1 (2):
Actinidia23182, Actinidia32596

Vesicle trafficking > endocytic trafficking > Retromer-mediated protein recycling > BLOC-1 regulatory complex > component BLOS2 (2):
- Actinidia17612
- Actinidia26277
